Heme O biosynthesis in Richelia intracellularis HH01

Class: Porphyrin-containing compound metabolism. Proteins placed by automatic annotation (unreviewed entries).

Sub-pathway: heme O from protoheme
Step 1 of 1: heme o synthase (EC 2.5.1.141). Genes: ctaB (RINTHH_7300, M1X2I5)
  heme b + (2E,6E)-farnesyl diphosphate + H2O = Fe(II)-heme o + diphosphate [RHEA:28070]
